Organism: Rubrobacter radiotolerans. Proteins placed by automatic annotation (unreviewed entries).

Sub-pathway: (S)-malate from fumarate
Step 1 of 1: fumarate hydratase (EC 4.2.1.2). Genes: fumC (RradSPS_2283, A0A023X5W7)
  (S)-malate = fumarate + H2O [RHEA:12460]

Sub-pathway: isocitrate from oxaloacetate
Step 1 of 2: citrate synthase (unknown stereospecificity) (EC 2.3.3.16); citrate (Si)-synthase (EC 2.3.3.1). Genes: RradSPS_1617 (A0A023X4G4)
  oxaloacetate + acetyl-CoA + H2O = citrate + CoA + H(+) [RHEA:16845]

Sub-pathway: succinate from succinyl-CoA (ligase route)
Step 1 of 1: succinate--CoA ligase (ADP-forming) (EC 6.2.1.5); succinate--CoA ligase (GDP-forming) (EC 6.2.1.4). Genes: sucD (RradSPS_1251, A0A023X388), sucC (RradSPS_1252, A0A023X3D9)
  succinate + ATP + CoA = succinyl-CoA + ADP + phosphate [RHEA:17661]
  GTP + succinate + CoA = succinyl-CoA + GDP + phosphate [RHEA:22120]

Pathway: tricarboxylic acid cycle (carbohydrate metabolism) in Rubrobacter radiotolerans.
